Path2Models BMID000000142190: Histidine metabolism
Organism: Mycosphaerella graminicola (strain CBS 115943 / IPO323)
12 reactions and 10 genes.
The model assigns no subsystems; reactions are grouped by the KEGG pathway of their KEGG reaction, so a group may be only a fragment of its pathway. Arrows are two-way because the pipeline did not curate directions.

1. N-Methylhistamine:oxygen oxidoreductase (deaminating) (copper-containing) (MNXR3522_i), EC 1.4.3.4
   H2O + N(tele)-methylhistaminium + dioxygen <=> NH4(+) + hydrogen peroxide + 1-methylimidazole-4-acetaldehyde  (intracellular)
   Genes: MYCGRDRAFT_48401 or MYCGRDRAFT_88816
   KEGG R04674

2. 1-(5-phospho-D-ribosyl)-ATP:diphosphate phospho-alpha-D-ribosyl-transferase (MNXR55088_i), EC 2.4.2.17
   ATP + 5-phosphoribosyl diphosphate <=> diphosphate(3-) + 1-(5-phospho-D-ribosyl)-ATP  (intracellular)
   Genes: MYCGRDRAFT_73860
   KEGG R01071

3. Phosphoribosyl-ATP pyrophosphohydrolase (MNXR4426_i), EC 3.6.1.31
   H(+) + diphosphate(3-) + 1-(5-phosphoribosyl)-5'-AMP <=> 1-(5-phospho-D-ribosyl)-ATP + H2O  (intracellular)
   Genes: MYCGRDRAFT_70608
   KEGG R04035

4. 5-Amino-2-oxopentanoate:2-oxoglutarate aminotransferase (MNXR31722_i), EC 2.6.1.9
   3-(imidazol-4-yl)-2-oxopropyl phosphate(2-) + L-glutamate <=> L-histidinol phosphate(1-) + 2-oxoglutarate  (intracellular)
   Genes: MYCGRDRAFT_65750
   KEGG R03243

5. L-Histidinol-phosphate phosphohydrolase (MNXR2969_i), EC 3.1.3.15
   L-histidinol(1+) + phosphate <=> L-histidinol phosphate(1-) + H2O  (intracellular)
   Genes: MYCGRDRAFT_74092
   KEGG R03013

6. D-erythro-1-(Imidazol-4-yl)glycerol 3-phosphate hydro-lyase (MNXR3090_i), EC 4.2.1.19
   3-(imidazol-4-yl)-2-oxopropyl phosphate(2-) + H2O <=> D-erythro-1-(imidazol-4-yl)glycerol 3-phosphate(2-)  (intracellular)
   Genes: MYCGRDRAFT_46922
   KEGG R03457

7. R04558 (MNXR31741_i), EC 2.4.2.-, 4.1.3.-
   H(+) + D-erythro-1-(imidazol-4-yl)glycerol 3-phosphate(2-) + 5-amino-1-(5-phospho-D-ribosyl)imidazole-4-carboxamide(2-) + L-glutamate <=> 5-[(5-phospho-1-deoxy-D-ribulos-1-ylimino)methylamino]-1-(5-phospho-D-ribosyl)imidazole-4-carboxamide + L-glutamine zwitterion  (intracellular)
   Genes: MYCGRDRAFT_43769
   KEGG R04558

8. N-(5'-Phospho-D-ribosylformimino)-5-amino-1- (5''-phospho-D-ribosyl)-4-imidazolecarboxamide ketol-isomerase (MNXR4439_i), EC 5.3.1.16
   1-(5-phospho-D-ribosyl)-5-[(5-phospho-D-ribosylamino)methylideneamino]imidazole-4-carboxamide(4-) <=> 5-[(5-phospho-1-deoxy-D-ribulos-1-ylimino)methylamino]-1-(5-phospho-D-ribosyl)imidazole-4-carboxamide  (intracellular)
   Genes: MYCGRDRAFT_46396
   KEGG R04640

9. 1-(5-phospho-D-ribosyl)-AMP 1,6-hydrolase (MNXR4424_i), EC 3.5.4.19
   1-(5-phospho-D-ribosyl)-5-[(5-phospho-D-ribosylamino)methylideneamino]imidazole-4-carboxamide(4-) <=> 1-(5-phosphoribosyl)-5'-AMP + H2O  (intracellular)
   Genes: MYCGRDRAFT_70608
   KEGG R04037

10. Imidazole acetaldehyde:NAD+ oxidoreductase (MNXR3098_i), EC 1.2.1.3
   2 H(+) + NADH(2-) + imidazole-4-acetate <=> imidazole-4-acetaldehyde + H2O + NAD(+)  (intracellular)
   Genes: ALD1
   KEGG R04065

11. L-histidinal:NAD+ oxidoreductase (MNXR59227_i), EC 1.1.1.23
   H2O + L-histidinal + NAD(+) <=> 2 H(+) + NADH(2-) + L-histidine zwitterion  (intracellular)
   Genes: MYCGRDRAFT_70608
   KEGG R01163

12. L-Histidinol:NAD+ oxidoreductase (MNXR58251_i), EC 1.1.1.23
   H(+) + NADH(2-) + L-histidinal <=> L-histidinol(1+) + NAD(+)  (intracellular)
   Genes: MYCGRDRAFT_70608
   KEGG R03012

Genes: ALD1, MYCGRDRAFT_48401, MYCGRDRAFT_88816, MYCGRDRAFT_73860, MYCGRDRAFT_70608, MYCGRDRAFT_74092, MYCGRDRAFT_65750, MYCGRDRAFT_46922, MYCGRDRAFT_46396, MYCGRDRAFT_43769